2-deoxy-D-ribose 1-phosphate degradation in Ruminiclostridium herbifermentans

Class: Carbohydrate degradation. Proteins placed by automatic annotation (unreviewed entries).

Sub-pathway: D-glyceraldehyde 3-phosphate and acetaldehyde from 2-deoxy-alpha-D-ribose 1-phosphate
Step 2 of 2: deoxyribose-phosphate aldolase (EC 4.1.2.4). Genes: deoC (EHE19_005750, A0A4U7JBR2), deoC (EHE19_019420, A0A7H1VNK3)
  2-deoxy-D-ribose 5-phosphate = D-glyceraldehyde 3-phosphate + acetaldehyde [RHEA:12821]
